Path2Models BMID000000141346: Brassinosteroid biosynthesis
Organism: Oryza sativa subsp. japonica
19 reactions and 7 genes.
The model assigns no subsystems; reactions are grouped by the KEGG pathway of their KEGG reaction, so a group may be only a fragment of its pathway. Arrows are two-way because the pipeline did not curate directions.

- H(+) + (22α)-hydroxy-campest-4-en-3-one + NADPH <-> (5alpha,22S,24R)-22-hydroxyergostan-3-one + NADP(+) in the intracellular. 22alpha-Hydroxy-campest-4-en-3-one,NADPH:steroid 5alpha-reductase (EC 1.3.1.-, 1.3.99.-), encoded by LOC4324809.
- H(+) + (5α)-campestan-3-one + dioxygen + NADPH <-> (5alpha,22S,24R)-22-hydroxyergostan-3-one + H2O + NADP(+) in the intracellular. 5alpha-Campestan-3-one,NADPH:brassinosteroid C22alpha-hydroxylase (EC 1.14.13.-), encoded by LOC4332134 or LOC4336116.
- H(+) + campest-4-en-3-one + NADPH <-> (5α)-campestan-3-one + NADP(+) in the intracellular. Campest-4-en-3-one,NADPH:steroid 5alpha-reductase (EC 1.3.1.-, 1.3.99.-), encoded by LOC4324809.
- H2O + NADP(+) + 6-deoxocathasterone <-> H(+) + campestanol + dioxygen + NADPH in the intracellular. Campesterol,NADPH:brassinosteroid C22alpha-hydroxylase (EC 1.14.13.-), encoded by LOC4332134 or LOC4336116.
- H2O + 6α-hydroxy-castasterone <-> 2 H(+) + dioxygen + 6-deoxocastasterone in the intracellular. 6-Deoxocastasterone:brassinosteroid C6-oxidase (EC 1.14.-.-), encoded by LOC4333399.
- H2O + typhasterol <-> 6-deoxotyphasterol + dioxygen in the intracellular. 6-Deoxotyphasterol:brassinosteroid C6-oxidase (EC 1.14.-.-), encoded by LOC4333399.
- 2 H(+) + 3-dehydro-6-deoxoteasterone <-> 6-deoxotyphasterol in the intracellular. R07473, encoded by LOC4336116.
- H2O + 3-dehydroteasterone <-> 3-dehydro-6-deoxoteasterone + dioxygen in the intracellular. 3-Dehydro-6-deoxoteasterone:brassinosteroid C6-oxidase (EC 1.14.-.-), encoded by LOC4333399.
- 2 H(+) + 3-dehydro-6-deoxoteasterone <-> 6-deoxoteasterone in the intracellular. 6-Deoxoteasterone:brassinosteroid C3-oxidoreductase (EC 1.14.-.-), encoded by LOC4327329.
- H2O + (22α)-hydroxy-campest-4-en-3-one + NADP(+) <-> H(+) + campest-4-en-3-one + dioxygen + NADPH in the intracellular. Campest-4-en-3-one,NADPH:brassinosteroid C22alpha-hydroxylase (EC 1.14.13.-), encoded by LOC4332134 or LOC4336116.
- H2O + (22α)-hydroxy-campesterol + NADP(+) <-> H(+) + campesterol + dioxygen + NADPH in the intracellular. Campesterol,NADPH:brassinosteroid C22alpha-hydroxylase (EC 1.14.13.-), encoded by LOC4332134 or LOC4336116.
- 7-oxatyphasterol + H2O + an oxidized flavoprotein <-> a reduced flavoprotein + typhasterol + dioxygen in the intracellular. typhasterol,reduced-flavoprotein:oxygen oxidoreductase (lactone-forming) (EC 1.14.14.-), encoded by LOC4333399.
- 7-oxateasterone + H2O + an oxidized flavoprotein <-> a reduced flavoprotein + teasterone + dioxygen in the intracellular. teasterone,reduced-flavoprotein:oxygen oxidoreductase (lactone-forming) (EC 1.14.14.-), encoded by LOC4333399.
- 2 H(+) + 3-dehydroteasterone <-> teasterone in the intracellular. Teasterone:brassinosteroid C3-oxidoreductase (EC 1.14.-.-), encoded by LOC4327329.
- H2O + NADP(+) + cathasterone <-> H(+) + dioxygen + 6-oxocampestanol + NADPH in the intracellular. 6-Oxocampestanol,NADPH:brassinosteroid C22alpha-hydroxylase (EC 1.14.13.-), encoded by LOC4332134.
- 2 H(+) + 3-dehydroteasterone <-> typhasterol in the intracellular. R07469, encoded by LOC4336116.
- brassinolide <-> castasterone in the intracellular. R07471 (EC 1.14.-.-), encoded by LOC4333399.
- 2 H(+) + castasterone <-> 6α-hydroxy-castasterone in the intracellular. R07451 (EC 1.14.-.-), encoded by LOC4333399.
- 2 H(+) + (22α)-hydroxy-campest-4-en-3-one <-> (22α)-hydroxy-campesterol in the intracellular. 22alpha-Hydroxy-campesterol:3-oxosteroid Delta5-Delta4-isomerase,NAD+ 3-oxidoreductase, encoded by LOC4349746 or LOC4351461.